Pathway: Lipoic acid metabolism - Gambusia affinis (western mosquitofish)
KEGG pathway gaf00785
Organism: Gambusia affinis (western mosquitofish) (Eukaryotes > Animals > Fishes > other Teleostei)
Projected from a reference pathway through KEGG orthologs, so not all of it need apply to this organism.
Class: Metabolism > Metabolism of cofactors and vitamins

Pyruvate oxidation, pyruvate => acetyl-CoA (module M00307, complete in this genome)
1) Pyruvate + Thiamin diphosphate => 2-(alpha-Hydroxyethyl)thiamine diphosphate. Pyruvate + Thiamin diphosphate <=> 2-(alpha-Hydroxyethyl)thiamine diphosphate + CO2 (R00014, EC 1.2.4.1). Catalysed by pyruvate dehydrogenase E1 component subunit alpha: pdha1a (122844467), 122824441; pyruvate dehydrogenase E1 component subunit beta: pdhb (122833830).
2) 2-(alpha-Hydroxyethyl)thiamine diphosphate + Enzyme N6-(lipoyl)lysine <=> [Dihydrolipoyllysine-residue acetyltransferase] S-acetyldihydrolipoyllysine + Thiamin diphosphate (R03270, EC 1.2.4.1). Catalysed by pyruvate dehydrogenase E1 component subunit alpha: pdha1a, 122824441; pyruvate dehydrogenase E1 component subunit beta: pdhb.
3) [Dihydrolipoyllysine-residue acetyltransferase] S-acetyldihydrolipoyllysine => Acetyl-CoA + Enzyme N6-(dihydrolipoyl)lysine. Acetyl-CoA + Enzyme N6-(dihydrolipoyl)lysine <=> CoA + [Dihydrolipoyllysine-residue acetyltransferase] S-acetyldihydrolipoyllysine (R02569, EC 2.3.1.12). Catalysed by pyruvate dehydrogenase E2 component (dihydrolipoyllysine-residue acetyltransferase): dlat (122844430).
* Alternative to steps 1-3: Pyruvate => Acetyl-CoA. Pyruvate + CoA + NAD+ <=> Acetyl-CoA + CO2 + NADH + H+ (R00209, EC 1.2.1.104). Catalysed by pyruvate dehydrogenase E1 component subunit alpha: pdha1a, 122824441; pyruvate dehydrogenase E1 component subunit beta: pdhb; dihydrolipoyl dehydrogenase: dldh (122836063); pyruvate dehydrogenase E2 component (dihydrolipoyllysine-residue acetyltransferase): dlat.
4) Enzyme N6-(dihydrolipoyl)lysine <=> Enzyme N6-(lipoyl)lysine. Enzyme N6-(dihydrolipoyl)lysine + NAD+ <=> Enzyme N6-(lipoyl)lysine + NADH + H+ (R07618, EC 1.8.1.4). Catalysed by dihydrolipoyl dehydrogenase: dldh.

Glycine cleavage system (module M00621, complete in this genome)
1) Glycine + Lipoylprotein <=> [Protein]-S8-aminomethyldihydrolipoyllysine + CO2 (R03425, EC 1.4.4.2). Catalysed by glycine cleavage system P protein (glycine dehydrogenase): gldc (122828840).
2) [Protein]-S8-aminomethyldihydrolipoyllysine + Tetrahydrofolate <=> Dihydrolipoylprotein + 5,10-Methylenetetrahydrofolate + Ammonia (R04125, EC 2.1.2.10). Catalysed by glycine cleavage system T protein (aminomethyltransferase): amt (122831736).
3) Dihydrolipoylprotein <=> Lipoylprotein. Dihydrolipoylprotein + NAD+ <=> Lipoylprotein + NADH + H+ (R03815, EC 1.8.1.4). Catalysed by dihydrolipoyl dehydrogenase: dldh.
4) From the substrate of step 2: Glycine + Tetrahydrofolate => Ammonia + 5,10-Methylenetetrahydrofolate. Glycine + Tetrahydrofolate + NAD+ <=> 5,10-Methylenetetrahydrofolate + Ammonia + CO2 + NADH + H+ (R01221, EC 1.4.1.27). Catalysed by glycine cleavage system P protein (glycine dehydrogenase): gldc; dihydrolipoyl dehydrogenase: dldh; glycine cleavage system T protein (aminomethyltransferase): amt; glycine cleavage system H protein: gcshb (122842022), 122835345.

Lipoic acid biosynthesis, animals and bacteria, octanoyl-ACP => dihydrolipoyl-H => dihydrolipoyl-E2 (module M00883, complete in this genome)
1) Octanoyl-[acp] => [Glycine cleavage system H]-N6-octanoyl-L-lysine. Octanoyl-[acp] + Glycine cleavage system H <=> [Glycine cleavage system H]-N6-octanoyl-L-lysine + Acyl-carrier protein (R12428, EC 2.3.1.181). Catalysed by lipoyl(octanoyl) transferase 2: lipt2 (122832791).
2) [Glycine cleavage system H]-N6-octanoyl-L-lysine => Dihydrolipoylprotein. [Glycine cleavage system H]-N6-octanoyl-L-lysine + [Fe-S] cluster scaffold protein carrying a [4Fe-4S]2+ cluster + 2 S-Adenosyl-L-methionine + 2 Reduced [2Fe-2S] ferredoxin + 8 H+ <=> Dihydrolipoylprotein + [Fe-S] cluster scaffold protein + 2 Hydrogen sulfide + 4 Fe2+ + 2 L-Methionine + 2 5'-Deoxyadenosine + 2 Oxidized [2Fe-2S] ferredoxin (R12424, EC 2.8.1.8). Catalysed by lipoyl synthase: lias (122830137).
3) Dihydrolipoylprotein => Enzyme N6-(dihydrolipoyl)lysine. Dihydrolipoylprotein + Lipoyl-carrier protein E2 <=> Glycine cleavage system H + Enzyme N6-(dihydrolipoyl)lysine (R12432, EC 2.3.1.204). Catalysed by lipoyltransferase 1: lipt1 (122827109).

Lipoic acid biosynthesis, plants and bacteria, octanoyl-ACP => dihydrolipoyl-E2/H (module M00881, partly present)
1) Octanoyl-[acp] => [Lipoyl-carrier protein E2]-N6-octanoyl-L-lysine. Octanoyl-[acp] + Lipoyl-carrier protein E2 <=> [Lipoyl-carrier protein E2]-N6-octanoyl-L-lysine + Acyl-carrier protein (R12427, EC 2.3.1.181). Catalysed by lipoyltransferase 1: lipt1.
2) [Lipoyl-carrier protein E2]-N6-octanoyl-L-lysine => Enzyme N6-(dihydrolipoyl)lysine. [Lipoyl-carrier protein E2]-N6-octanoyl-L-lysine + [Fe-S] cluster scaffold protein carrying a [4Fe-4S]2+ cluster + 2 S-Adenosyl-L-methionine + 2 Reduced [2Fe-2S] ferredoxin + 8 H+ <=> Enzyme N6-(dihydrolipoyl)lysine + [Fe-S] cluster scaffold protein + 2 Hydrogen sulfide + 4 Fe2+ + 2 L-Methionine + 2 5'-Deoxyadenosine + 2 Oxidized [2Fe-2S] ferredoxin (R12423, EC 2.8.1.8). Catalysed by lipoyl synthase: lias.
3) From the substrate of step 1: Octanoyl-[acp] => [Glycine cleavage system H]-N6-octanoyl-L-lysine. Reaction R12428 (lipt2), as in step 1 of module M00883.
4) [Glycine cleavage system H]-N6-octanoyl-L-lysine => Dihydrolipoylprotein. Reaction R12424 (lias), as in step 2 of module M00883.

Further reactions
* Links Enzyme N6-(dihydrolipoyl)lysine + 2-Methylpropanoyl-CoA and [Dihydrolipoyllysine-residue (2-methylpropanoyl)transferase] S-(2-methylpropanoyl)dihydrolipoyllysine. 2-Methylpropanoyl-CoA + Enzyme N6-(dihydrolipoyl)lysine <=> CoA + [Dihydrolipoyllysine-residue (2-methylpropanoyl)transferase] S-(2-methylpropanoyl)dihydrolipoyllysine (R02662, EC 2.3.1.168). Catalysed by 2-oxoisovalerate dehydrogenase E2 component (dihydrolipoyl transacylase): dbt (122836039).
* Links Enzyme N6-(dihydrolipoyl)lysine + (S)-2-Methylbutanoyl-CoA and [Dihydrolipoyllysine-residue (2-methylpropanoyl)transferase] S-(2-methylbutanoyl)dihydrolipoyllysine. (S)-2-Methylbutanoyl-CoA + Enzyme N6-(dihydrolipoyl)lysine <=> CoA + [Dihydrolipoyllysine-residue (2-methylpropanoyl)transferase] S-(2-methylbutanoyl)dihydrolipoyllysine (R03174, EC 2.3.1.168). Catalysed by 2-oxoisovalerate dehydrogenase E2 component (dihydrolipoyl transacylase): dbt.
* Links Enzyme N6-(dihydrolipoyl)lysine + 3-Methylbutanoyl-CoA and [Dihydrolipoyllysine-residue (2-methylpropanoyl)transferase] S-(3-methylbutanoyl)dihydrolipoyllysine. 3-Methylbutanoyl-CoA + Enzyme N6-(dihydrolipoyl)lysine <=> CoA + [Dihydrolipoyllysine-residue (2-methylpropanoyl)transferase] S-(3-methylbutanoyl)dihydrolipoyllysine (R04097, EC 2.3.1.168). Catalysed by 2-oxoisovalerate dehydrogenase E2 component (dihydrolipoyl transacylase): dbt.
* 2-Oxoglutarate + Thiamin diphosphate => 3-Carboxy-1-hydroxypropyl-ThPP. 2-Oxoglutarate + Thiamin diphosphate <=> 3-Carboxy-1-hydroxypropyl-ThPP + CO2 (R00621, EC 1.2.4.2). Catalysed by 2-oxoglutarate dehydrogenase E1 component: ogdhb (122847285), ogdha (122828584).
* 3-Carboxy-1-hydroxypropyl-ThPP + Enzyme N6-(lipoyl)lysine <=> [Dihydrolipoyllysine-residue succinyltransferase] S-succinyldihydrolipoyllysine + Thiamin diphosphate (R03316, EC 1.2.4.2). Catalysed by 2-oxoglutarate dehydrogenase E1 component: ogdhb, ogdha.
* Links Thiamin diphosphate + 3-Methyl-2-oxobutanoic acid and 2-Methyl-1-hydroxypropyl-ThPP. 3-Methyl-2-oxobutanoic acid + Thiamin diphosphate <=> 2-Methyl-1-hydroxypropyl-ThPP + CO2 (R07599, EC 1.2.4.4). Catalysed by 2-oxoisovalerate dehydrogenase E1 component subunit alpha: bckdha (122832584); 2-oxoisovalerate dehydrogenase E1 component subunit beta: bckdhb (122831756).
* Links 2-Methyl-1-hydroxypropyl-ThPP + Enzyme N6-(lipoyl)lysine and Thiamin diphosphate + [Dihydrolipoyllysine-residue (2-methylpropanoyl)transferase] S-(2-methylpropanoyl)dihydrolipoyllysine. 2-Methyl-1-hydroxypropyl-ThPP + Enzyme N6-(lipoyl)lysine <=> [Dihydrolipoyllysine-residue (2-methylpropanoyl)transferase] S-(2-methylpropanoyl)dihydrolipoyllysine + Thiamin diphosphate (R07600, EC 1.2.4.4). Catalysed by 2-oxoisovalerate dehydrogenase E1 component subunit alpha: bckdha; 2-oxoisovalerate dehydrogenase E1 component subunit beta: bckdhb.
* Links Thiamin diphosphate + 4-Methyl-2-oxopentanoate and 3-Methyl-1-hydroxybutyl-ThPP. 4-Methyl-2-oxopentanoate + Thiamin diphosphate <=> 3-Methyl-1-hydroxybutyl-ThPP + CO2 (R07601, EC 1.2.4.4). Catalysed by 2-oxoisovalerate dehydrogenase E1 component subunit alpha: bckdha; 2-oxoisovalerate dehydrogenase E1 component subunit beta: bckdhb.
* Links 3-Methyl-1-hydroxybutyl-ThPP + Enzyme N6-(lipoyl)lysine and Thiamin diphosphate + [Dihydrolipoyllysine-residue (2-methylpropanoyl)transferase] S-(3-methylbutanoyl)dihydrolipoyllysine. 3-Methyl-1-hydroxybutyl-ThPP + Enzyme N6-(lipoyl)lysine <=> [Dihydrolipoyllysine-residue (2-methylpropanoyl)transferase] S-(3-methylbutanoyl)dihydrolipoyllysine + Thiamin diphosphate (R07602, EC 1.2.4.4). Catalysed by 2-oxoisovalerate dehydrogenase E1 component subunit alpha: bckdha; 2-oxoisovalerate dehydrogenase E1 component subunit beta: bckdhb.
* Links Thiamin diphosphate + (S)-3-Methyl-2-oxopentanoic acid and 2-Methyl-1-hydroxybutyl-ThPP. (S)-3-Methyl-2-oxopentanoic acid + Thiamin diphosphate <=> 2-Methyl-1-hydroxybutyl-ThPP + CO2 (R07603, EC 1.2.4.4). Catalysed by 2-oxoisovalerate dehydrogenase E1 component subunit alpha: bckdha; 2-oxoisovalerate dehydrogenase E1 component subunit beta: bckdhb.
* Links 2-Methyl-1-hydroxybutyl-ThPP + Enzyme N6-(lipoyl)lysine and Thiamin diphosphate + [Dihydrolipoyllysine-residue (2-methylpropanoyl)transferase] S-(2-methylbutanoyl)dihydrolipoyllysine. 2-Methyl-1-hydroxybutyl-ThPP + Enzyme N6-(lipoyl)lysine <=> [Dihydrolipoyllysine-residue (2-methylpropanoyl)transferase] S-(2-methylbutanoyl)dihydrolipoyllysine + Thiamin diphosphate (R07604, EC 1.2.4.4). Catalysed by 2-oxoisovalerate dehydrogenase E1 component subunit alpha: bckdha; 2-oxoisovalerate dehydrogenase E1 component subunit beta: bckdhb.
* Thiamin diphosphate + 2-Oxoadipate => 4-Carboxy-1-hydroxybutyryl-ThPP. 2-Oxoadipate + Thiamin diphosphate <=> 4-Carboxy-1-hydroxybutyryl-ThPP + CO2 (R13166, EC 1.2.4.-). Catalysed by 2-oxoadipate dehydrogenase E1 component: dhtkd1 (122835739).
* 4-Carboxy-1-hydroxybutyryl-ThPP + Enzyme N6-(lipoyl)lysine <=> [Dihydrolipoyllysine-residue succinyltransferase] S-glutaryldihydrolipoyllysine + Thiamin diphosphate (R13167, EC 1.2.4.-). Catalysed by 2-oxoadipate dehydrogenase E1 component: dhtkd1.
* [Dihydrolipoyllysine-residue succinyltransferase] S-glutaryldihydrolipoyllysine => Enzyme N6-(dihydrolipoyl)lysine + Glutaryl-CoA. Glutaryl-CoA + Enzyme N6-(dihydrolipoyl)lysine <=> CoA + [Dihydrolipoyllysine-residue succinyltransferase] S-glutaryldihydrolipoyllysine (R02571, EC 2.3.1.61). Catalysed by 2-oxoglutarate dehydrogenase E2 component (dihydrolipoamide succinyltransferase): dlst (122846715).
* [Dihydrolipoyllysine-residue succinyltransferase] S-succinyldihydrolipoyllysine => Succinyl-CoA + Enzyme N6-(dihydrolipoyl)lysine. Succinyl-CoA + Enzyme N6-(dihydrolipoyl)lysine <=> CoA + [Dihydrolipoyllysine-residue succinyltransferase] S-succinyldihydrolipoyllysine (R02570, EC 2.3.1.61). Catalysed by 2-oxoglutarate dehydrogenase E2 component (dihydrolipoamide succinyltransferase): dlst.
* Lipoyl-AMP => Enzyme N6-(lipoyl)lysine. Lipoyl-AMP + Lipoyl-carrier protein E2 <=> Enzyme N6-(lipoyl)lysine + AMP (R12450). Catalysed by lipoyltransferase 1: lipt1.

Compounds on the reference map, across all species
CO2; Ammonia; Pyruvate; Acetyl-CoA; 2-Oxoglutarate; Glycine; Thiamin diphosphate; Succinyl-CoA; Tetrahydrofolate; 3-Methyl-2-oxobutanoic acid; 5,10-Methylenetetrahydrofolate; 4-Methyl-2-oxopentanoate; 2-Oxoadipate; Glutaryl-CoA; 2-Methylpropanoyl-CoA; (S)-3-Methyl-2-oxopentanoic acid; [Protein]-S8-aminomethyldihydrolipoyllysine; Octanoyl-CoA; Lipoylprotein; Dihydrolipoate; 3-Methylbutanoyl-CoA; Dihydrolipoylprotein; 2-(alpha-Hydroxyethyl)thiamine diphosphate; 3-Carboxy-1-hydroxypropyl-ThPP; Octanoyl-[acp]; [Dihydrolipoyllysine-residue succinyltransferase] S-glutaryldihydrolipoyllysine; Octanoic acid; Enzyme N6-(lipoyl)lysine; Enzyme N6-(dihydrolipoyl)lysine; 3-Methyl-1-hydroxybutyl-ThPP; [Dihydrolipoyllysine-residue (2-methylpropanoyl)transferase] S-(3-methylbutanoyl)dihydrolipoyllysine; 2-Methyl-1-hydroxypropyl-ThPP; [Dihydrolipoyllysine-residue (2-methylpropanoyl)transferase] S-(2-methylpropanoyl)dihydrolipoyllysine; 2-Methyl-1-hydroxybutyl-ThPP; [Dihydrolipoyllysine-residue (2-methylpropanoyl)transferase] S-(2-methylbutanoyl)dihydrolipoyllysine; (S)-2-Methylbutanoyl-CoA; Lipoyl-AMP; (R)-Lipoate; [Dihydrolipoyllysine-residue succinyltransferase] S-succinyldihydrolipoyllysine; [Dihydrolipoyllysine-residue acetyltransferase] S-acetyldihydrolipoyllysine; [Glycine cleavage system H]-N6-octanoyl-L-lysine; [Lipoyl-carrier protein E2]-N6-octanoyl-L-lysine; Dihydrolipoyl-AMP; 4-Carboxy-1-hydroxybutyryl-ThPP

Modules complete in this genome
* Glycine cleavage system (M00621)
* Pyruvate oxidation, pyruvate => acetyl-CoA (M00307)
* Lipoic acid biosynthesis, eukaryotes, octanoyl-ACP => dihydrolipoyl-H (M00882)
* Lipoic acid biosynthesis, animals and bacteria, octanoyl-ACP => dihydrolipoyl-H => dihydrolipoyl-E2 (M00883)

Related pathways
* Citrate cycle (TCA cycle); Fatty acid biosynthesis; Glycine, serine and threonine metabolism; Valine, leucine and isoleucine degradation; Lysine degradation; Pyruvate metabolism
